MapMan bin: RNA biosynthesis > RNA polymerase II-dependent transcription > transcription co-activation > MEDIATOR complex > regulatory kinase module > component CycC
Species: Cucumis sativus L.
Database: MapMan bin assignment (PLAZA 5.0)
Identifier: 15.3.4.4.4.4
Parent bin: RNA biosynthesis > RNA polymerase II-dependent transcription > transcription co-activation > MEDIATOR complex > regulatory kinase module

Genes assigned to this bin (1):
- CsaV3_2G019680
